1-deoxy-D-xylulose 5-phosphate biosynthesis in Balneicella halophila

Class: Metabolic intermediate biosynthesis. Proteins placed by automatic annotation (unreviewed entries).

Sub-pathway: 1-deoxy-D-xylulose 5-phosphate from D-glyceraldehyde 3-phosphate and pyruvate
Step 1 of 1: 1-deoxy-D-xylulose-5-phosphate synthase (EC 2.2.1.7). Genes: dxs (C7377_1021, A0A7L4UNP3)
  D-glyceraldehyde 3-phosphate + pyruvate + H(+) = 1-deoxy-D-xylulose 5-phosphate + CO2 [RHEA:12605]
